IMP biosynthesis via de novo pathway in Cryobacterium luteum

Class: Purine metabolism. Proteins placed by automatic annotation (unreviewed entries).

Sub-pathway: IMP from 5-formamido-1-(5-phospho-D-ribosyl)imidazole-4-carboxamide
Step 1 of 1: IMP cyclohydrolase (EC 3.5.4.10); phosphoribosylaminoimidazolecarboxamide formyltransferase (EC 2.1.2.3). Genes: purH (E3O10_10565, A0A1H8C9E4)
  IMP + H2O = 5-formamido-1-(5-phospho-D-ribosyl)imidazole-4-carboxamide [RHEA:18445]
  (6R)-10-formyltetrahydrofolate + 5-amino-1-(5-phospho-beta-D-ribosyl)imidazole-4-carboxamide = 5-formamido-1-(5-phospho-D-ribosyl)imidazole-4-carboxamide + (6S)-5,6,7,8-tetrahydrofolate [RHEA:22192]

Sub-pathway: N(1)-(5-phospho-D-ribosyl)glycinamide from 5-phospho-alpha-D-ribose 1-diphosphate
Step 1 of 2: amidophosphoribosyltransferase (EC 2.4.2.14). Genes: purF (E3O10_14140, A0A1H8H7K1)
  5-phospho-beta-D-ribosylamine + L-glutamate + diphosphate = 5-phospho-alpha-D-ribose 1-diphosphate + L-glutamine + H2O [RHEA:14905]
Step 2 of 2: phosphoribosylamine--glycine ligase (EC 6.3.4.13). Genes: purD (E3O10_14115, A0A1H8H860)
  5-phospho-beta-D-ribosylamine + glycine + ATP = N(1)-(5-phospho-beta-D-ribosyl)glycinamide + ADP + phosphate + H(+) [RHEA:17453]

Sub-pathway: N(2)-formyl-N(1)-(5-phospho-D-ribosyl)glycinamide from N(1)-(5-phospho-D-ribosyl)glycinamide (10-formyl THF route)
Step 1 of 1: phosphoribosylglycinamide formyltransferase 1 (EC 2.1.2.2). Genes: purN (E3O10_10560, A0A1H8C9U7)
  N(1)-(5-phospho-beta-D-ribosyl)glycinamide + (6R)-10-formyltetrahydrofolate = N(2)-formyl-N(1)-(5-phospho-beta-D-ribosyl)glycinamide + (6S)-5,6,7,8-tetrahydrofolate + H(+) [RHEA:15053]

Sub-pathway: 5-amino-1-(5-phospho-D-ribosyl)imidazole from N(2)-formyl-N(1)-(5-phospho-D-ribosyl)glycinamide
Step 1 of 2: phosphoribosylformylglycinamidine synthase (EC 6.3.5.3). Genes: purS (E3O10_14080, A0A1H8H9S7), purL (E3O10_13960, A0A1H8HDJ5)
  N(2)-formyl-N(1)-(5-phospho-beta-D-ribosyl)glycinamide + L-glutamine + ATP + H2O = 2-formamido-N(1)-(5-O-phospho-beta-D-ribosyl)acetamidine + L-glutamate + ADP + phosphate + H(+) [RHEA:17129]
Step 1 of 2: phosphoribosylformylglycinamidine synthase (EC 6.3.5.3); glutaminase (EC 3.5.1.2). Genes: purQ (E3O10_14075, A0A1H8H8X0)
  N(2)-formyl-N(1)-(5-phospho-beta-D-ribosyl)glycinamide + L-glutamine + ATP + H2O = 2-formamido-N(1)-(5-O-phospho-beta-D-ribosyl)acetamidine + L-glutamate + ADP + phosphate + H(+) [RHEA:17129]
  L-glutamine + H2O = L-glutamate + NH4(+) [RHEA:15889]
Step 2 of 2: phosphoribosylformylglycinamidine cyclo-ligase (EC 6.3.3.1). Genes: purM (E3O10_14145, A0A1H8H7S8)
  2-formamido-N(1)-(5-O-phospho-beta-D-ribosyl)acetamidine + ATP = 5-amino-1-(5-phospho-beta-D-ribosyl)imidazole + ADP + phosphate + H(+) [RHEA:23032]

Sub-pathway: 5-amino-1-(5-phospho-D-ribosyl)imidazole-4-carboxylate from 5-amino-1-(5-phospho-D-ribosyl)imidazole (N5-CAIR route)
Step 1 of 2: 5-(carboxyamino)imidazole ribonucleotide synthase (EC 6.3.4.18). Genes: purK (E3O10_11035, A0A1H8CHT6)
  5-amino-1-(5-phospho-beta-D-ribosyl)imidazole + hydrogencarbonate + ATP = 5-carboxyamino-1-(5-phospho-D-ribosyl)imidazole + ADP + phosphate + 2 H(+) [RHEA:19317]
Step 2 of 2: 5-(carboxyamino)imidazole ribonucleotide mutase (EC 5.4.99.18). Genes: purE (E3O10_11040, A0A5F0D3Z2)
  5-carboxyamino-1-(5-phospho-D-ribosyl)imidazole + H(+) = 5-amino-1-(5-phospho-D-ribosyl)imidazole-4-carboxylate [RHEA:13193]

Sub-pathway: 5-amino-1-(5-phospho-D-ribosyl)imidazole-4-carboxamide from 5-amino-1-(5-phospho-D-ribosyl)imidazole-4-carboxylate
Step 1 of 2: phosphoribosylaminoimidazolesuccinocarboxamide synthase (EC 6.3.2.6). Genes: purC (E3O10_14110, A0A1H8HAB6)
  5-amino-1-(5-phospho-D-ribosyl)imidazole-4-carboxylate + L-aspartate + ATP = (2S)-2-[5-amino-1-(5-phospho-beta-D-ribosyl)imidazole-4-carboxamido]succinate + ADP + phosphate + 2 H(+) [RHEA:22628]

Sub-pathway: formate from 10-formyl-5,6,7,8-tetrahydrofolate
Step 1 of 1: formyltetrahydrofolate deformylase (EC 3.5.1.10). Genes: purU (E3O10_10645, A0A1H8CDY2)
  (6R)-10-formyltetrahydrofolate + H2O = (6S)-5,6,7,8-tetrahydrofolate + formate + H(+) [RHEA:19833]
